AGORA2 Corynebacterium variabile DSM 44702: Biotin metabolism
Organism: Corynebacterium variabile DSM 44702
5 reactions and 7 genes.

1. 8-amino-7-oxononanoate synthase, EC 2.3.1.47
   L-alanine + H+ + Pimeloyl-CoA <-> 8-Amino-7-oxononanoate + CO2 + CoA  (cytosol)
   Genes: CVAR_RS12525
   MetaNetX MNXR733

2. adenosylmethionine-8-amino-7-oxononanoate transaminase, EC 2.6.1.62
   8-Amino-7-oxononanoate + S-Adenosyl-L-methionine <-> S-Adenosyl-4-methylthio-2-oxobutanoate + 7,8-Diaminononanoate  (cytosol)
   Genes: CVAR_RS06870
   MetaNetX MNXR700

3. dethiobiotin synthase, EC 6.3.3.3
   ATP + CO2 + 7,8-Diaminononanoate -> ADP + Dethiobiotin + 3 H+ + phosphate  (cytosol)
   Genes: CVAR_RS06875
   MetaNetX MNXR1455

4. Biotin synthase, EC 2.8.1.6
   S-Adenosyl-L-methionine + Dethiobiotin + Sulfur -> Biotin + 5-Deoxyadenosine + H+ + L-methionine  (cytosol)
   Genes: CVAR_RS05805
   MetaNetX MNXR81823

5. biotin-carboxyl-carrier-protein:carbon-dioxide ligase (ADP-forming)
   Holocarboxylase (biotin covalent bound to Lys residue of apoC) + ATP + Bicarbonate -> ADP + Carboxybiotin-carboxyl-carrier protein + H+ + phosphate  (cytosol)
   Genes: unknown gene and (CVAR_RS11525 or CVAR_RS13105 or CVAR_RS03255) and unknown gene and (CVAR_RS13105 or CVAR_RS11525 or CVAR_RS03255)